# Aminoacyl-tRNA biosynthesis - Podospora pseudoanserina
KEGG pathway ppsa00970
Organism: Podospora pseudoanserina (Eukaryotes > Fungi > Ascomycetes > Sordariomycetes)
Derived from the reference map by orthology, which does not show that the pathway is active here.
Class: Genetic Information Processing > Translation

Reactions:
* L-Tyrosine => L-Tyrosyl-tRNA(Tyr). ATP + L-Tyrosine + tRNA(Tyr) <=> AMP + Diphosphate + L-Tyrosyl-tRNA(Tyr) (R02918, EC 6.1.1.1). Catalysed by tyrosyl-tRNA synthetase: MSY1 (QC764_103320), TYS1 (QC764_402350).
* L-Alanine => L-Alanyl-tRNA. ATP + L-Alanine + tRNA(Ala) <=> AMP + Diphosphate + L-Alanyl-tRNA (R03038, EC 6.1.1.7). Catalysed by alanyl-tRNA synthetase: ALA1 (QC764_0013320).
* L-Arginine => L-Arginyl-tRNA(Arg). ATP + L-Arginine + tRNA(Arg) <=> AMP + Diphosphate + L-Arginyl-tRNA(Arg) (R03646, EC 6.1.1.19). Catalysed by arginyl-tRNA synthetase: SYR1 (QC764_704460).
* L-Asparagine => L-Asparaginyl-tRNA(Asn). ATP + L-Asparagine + tRNA(Asn) <=> AMP + Diphosphate + L-Asparaginyl-tRNA(Asn) (R03648, EC 6.1.1.22). Catalysed by asparaginyl-tRNA synthetase: QC764_709870, SLM5 (QC764_508780).
* L-Asparaginyl-tRNA(Asn) => L-Aspartyl-tRNA(Asn). L-Asparaginyl-tRNA(Asn) + L-Glutamate + Orthophosphate + ADP <=> L-Aspartyl-tRNA(Asn) + L-Glutamine + ATP + H2O (R04212, EC 6.3.5.6). Catalysed by aspartyl-tRNA(Asn)/glutamyl-tRNA(Gln) amidotransferase subunit A: HER2 (QC764_117240); aspartyl-tRNA(Asn)/glutamyl-tRNA(Gln) amidotransferase subunit B: QC764_509870.
* L-Cysteine => L-Cysteinyl-tRNA(Cys). ATP + L-Cysteine + tRNA(Cys) <=> AMP + Diphosphate + L-Cysteinyl-tRNA(Cys) (R03650, EC 6.1.1.16). Catalysed by cysteinyl-tRNA synthetase: CYR1 (QC764_404710).
* L-Glutamine => Glutaminyl-tRNA. ATP + L-Glutamine + tRNA(Gln) <=> AMP + Diphosphate + Glutaminyl-tRNA (R03652, EC 6.1.1.18). Catalysed by glutaminyl-tRNA synthetase: GLN4 (QC764_301260).
* Glutaminyl-tRNA => L-Glutamyl-tRNA(Gln). Glutaminyl-tRNA + L-Glutamate + Orthophosphate + ADP <=> L-Glutamyl-tRNA(Gln) + L-Glutamine + ATP + H2O (R03905, EC 6.3.5.7). Catalysed by aspartyl-tRNA(Asn)/glutamyl-tRNA(Gln) amidotransferase subunit A: HER2; aspartyl-tRNA(Asn)/glutamyl-tRNA(Gln) amidotransferase subunit B: QC764_509870.
* Glycine => Glycyl-tRNA(Gly). ATP + Glycine + tRNA(Gly) <=> AMP + Diphosphate + Glycyl-tRNA(Gly) (R03654, EC 6.1.1.14). Catalysed by glycyl-tRNA synthetase: GRS1 (QC764_708370).
* L-Histidine => L-Histidyl-tRNA(His). ATP + L-Histidine + tRNA(His) <=> AMP + Diphosphate + L-Histidyl-tRNA(His) (R03655, EC 6.1.1.21). Catalysed by histidyl-tRNA synthetase: HTS1 (QC764_109430).
* L-Isoleucine => L-Isoleucyl-tRNA(Ile). ATP + L-Isoleucine + tRNA(Ile) <=> AMP + Diphosphate + L-Isoleucyl-tRNA(Ile) (R03656, EC 6.1.1.5). Catalysed by isoleucyl-tRNA synthetase: ISM1 (QC764_101670), ILS1 (QC764_604310).
* L-Leucine => L-Leucyl-tRNA. ATP + L-Leucine + tRNA(Leu) <=> AMP + Diphosphate + L-Leucyl-tRNA (R03657, EC 6.1.1.4). Catalysed by leucyl-tRNA synthetase: LEU5_1 (QC764_209520), CDC60 (QC764_310250).
* L-Lysine => L-Lysyl-tRNA. ATP + L-Lysine + tRNA(Lys) <=> AMP + Diphosphate + L-Lysyl-tRNA (R03658, EC 6.1.1.6). Catalysed by lysyl-tRNA synthetase, class II: MSK1 (QC764_101720), KRS1 (QC764_407220).
* L-Methionine => L-Methionyl-tRNA. ATP + L-Methionine + tRNA(Met) <=> AMP + Diphosphate + L-Methionyl-tRNA (R03659, EC 6.1.1.10). Catalysed by methionyl-tRNA synthetase: QC764_104020, QC764_706540, MSM1 (QC764_205900), QC764_507035.
* L-Methionyl-tRNA + 10-Formyltetrahydrofolate <=> Tetrahydrofolate + N-Formylmethionyl-tRNA (R03940, EC 2.1.2.9). Catalysed by methionyl-tRNA formyltransferase: FMT1 (QC764_210060).
* L-Phenylalanine => L-Phenylalanyl-tRNA(Phe). ATP + L-Phenylalanine + tRNA(Phe) <=> AMP + Diphosphate + L-Phenylalanyl-tRNA(Phe) (R03660, EC 6.1.1.20). Catalysed by phenylalanyl-tRNA synthetase alpha chain: FRS2 (QC764_707450), MSF1 (QC764_309360); phenylalanyl-tRNA synthetase beta chain: FRS1 (QC764_206560).
* L-Proline => L-Prolyl-tRNA(Pro). ATP + L-Proline + tRNA(Pro) <=> AMP + Diphosphate + L-Prolyl-tRNA(Pro) (R03661, EC 6.1.1.15). Catalysed by prolyl-tRNA synthetase: QC764_112830, QC764_606670.
* L-Serine => L-Seryl-tRNA(Ser). ATP + L-Serine + tRNA(Ser) <=> AMP + Diphosphate + L-Seryl-tRNA(Ser) (R03662, EC 6.1.1.11). Catalysed by seryl-tRNA synthetase: SES1 (QC764_205420), DIA4 (QC764_604790).
* L-Threonine => L-Threonyl-tRNA(Thr). ATP + L-Threonine + tRNA(Thr) <=> AMP + Diphosphate + L-Threonyl-tRNA(Thr) (R03663, EC 6.1.1.3). Catalysed by threonyl-tRNA synthetase: MST1 (QC764_111430), THS1 (QC764_506070).
* L-Tryptophan => L-Tryptophanyl-tRNA(Trp). ATP + L-Tryptophan + tRNA(Trp) <=> AMP + Diphosphate + L-Tryptophanyl-tRNA(Trp) (R03664, EC 6.1.1.2). Catalysed by tryptophanyl-tRNA synthetase: MSW1 (QC764_702370), WRS1 (QC764_210730).
* L-Valine => L-Valyl-tRNA(Val). ATP + L-Valine + tRNA(Val) <=> AMP + Diphosphate + L-Valyl-tRNA(Val) (R03665, EC 6.1.1.9). Catalysed by valyl-tRNA synthetase: CYT20 (QC764_120540).
* L-Aspartate => L-Aspartyl-tRNA(Asp). tRNA(Asp) + L-Aspartate + ATP <=> L-Aspartyl-tRNA(Asp) + Diphosphate + AMP (R05577, EC 6.1.1.12). Catalysed by aspartyl-tRNA synthetase: MSD1 (QC764_111200), QC764_503120; aspartyl-tRNA synthetase: QC764_114760, QC764_406640; ergosteryl-3beta-O-L-aspartate synthase: DPS1 (QC764_405110).
* L-Glutamate => L-Glutamyl-tRNA(Glu). tRNA(Glu) + L-Glutamate + ATP <=> L-Glutamyl-tRNA(Glu) + Diphosphate + AMP (R05578, EC 6.1.1.17). Catalysed by glutamyl-tRNA synthetase: MSE1 (QC764_705510), QC764_206610.
* L-Serine => L-Seryl-tRNA(Sec). ATP + L-Serine + tRNA(Sec) <=> AMP + Diphosphate + L-Seryl-tRNA(Sec) (R08218, EC 6.1.1.11). Catalysed by seryl-tRNA synthetase: SES1, DIA4.
